Sulfur metabolism in Saccharomonospora azurea NA 128
Subsystem of EMBL GEMs Saccharomonospora azurea NA 128, a genome-scale metabolic model of Saccharomonospora azurea NA 128. It holds 4 reactions and 3 genes.
The model file names no subsystems; reactions are grouped by the subsystem or pathway that their identifiers have in BiGG, VMH, KEGG or MetaCyc, so a group may be only a fragment of its pathway.

reaction | equation | compartment | EC | gene rule | PMID
FDMOtau: FMNH2 dependent monooxygenase | Reduced FMN + O2 + Taurine => Aminoacetaldehyde + FMN + H+ + H2O + Sulfite | cytosol | - | WP_005442795.1 | -
MSHAMID | H2O + Bimane conjugated mycothiol (mtb) => 1D-myo-inositol 2-deoxy-D-glucopyranoside + Acetyl-cystine-bimane | cytosol | - | WP_005440932.1 | -
MSHS: Mycothiol synthase | Acetyl-CoA + Cys-1D-myo-inositol 2-deoxy-D-glucopyranoside => Coenzyme A + Mycothiol (reduced) | cytosol | - | WP_005442087.1 | -
MSULR: Metanesulfonate reductase  NADPH2 | 3 H2O + 3 Nicotinamide adenine dinucleotide phosphate + Methanethiol <=> 4 H+ + Methanesulfonate + 3 Nicotinamide adenine dinucleotide phosphate - reduced | cytosol | 1.8.2.2 | - | -

Genes: WP_005442795.1, WP_005440932.1, WP_005442087.1